Organism: Ostreococcus lucimarinus
Source: MapMan bin assignment (Mercator4 X4, Ensembl Plants 39)

Subgroup 1 (1):
- OSTLU_1452 (predicted protein)

MapMan bin: Protein modification > lipidation > Cys-linked S-acylation
Identifier: 18.7.3
Parent bin: Protein modification > lipidation
Child terms with annotated genes: Protein modification > lipidation > Cys-linked S-acylation > protein S-acyltransferase (1)
